One subsystem of AGORA2 Lachnospiraceae nov ERR2221369, a genome-scale metabolic model of Lachnospiraceae nov ERR2221369, version 2.01: 7 reactions and 6 genes.
Reactions are grouped by the subsystem they have in other AGORA2 strains.

- D-Erythrose 4-phosphate + H2O + NAD+ ⇌ 4-Phospho-D-erythronate + 2 H+ + NADH in the cytoplasm. Erythrose 4-phosphate dehydrogenase (EC 1.2.1.72), encoded by ERR2221369.contigs.RAST.CDS.1035. MetaNetX MNXR1822.
- Glyceraldehyde 3-phosphate + L-glutamine + D-ribulose 5-phosphate(2-) → L-glutamate + 3 H2O + H+ + phosphate + Pyridoxal 5-phosphate in the cytoplasm. Pyridoxine biosynthesis glutamine amidotransferase (EC 2.4.2.-), no gene assigned. MetaNetX MNXR79873.
- L-glutamate + 2-Oxo-3-hydroxy-4-phosphobutanoate ⇌ 2-Oxoglutarate + O-Phospho-4-hydroxy-L-threonine in the cytoplasm. O-Phospho-4-hydroxy-L-threonine:2-oxoglutarate aminotransferase (EC 2.6.1.52), encoded by ERR2221369.contigs.RAST.CDS.2346. MetaNetX MNXR32039.
- H2O + O-Phospho-4-hydroxy-L-threonine → 4-Hydroxy-L-threonine + phosphate in the cytoplasm. 4-Hydroxy-L-threonine synthase (EC 4.2.3.1), encoded by ERR2221369.contigs.RAST.CDS.2398 or ERR2221369.contigs.RAST.CDS.2538 or ERR2221369.contigs.RAST.CDS.2857. MetaNetX MNXR239.
- ATP + Pyridoxamine → ADP + H+ + Pyridoxamine 5-phosphate in the cytoplasm. Pyridoxamine Kinase (EC 2.7.1.35), encoded by ERR2221369.contigs.RAST.CDS.267. Rhea 25107; KEGG R02493; MetaNetX MNXR103357.
- ATP + Pyridoxal → ADP + H+ + Pyridoxal 5-phosphate in the cytoplasm. Pyridoxal Kinase (EC 2.7.1.35), encoded by ERR2221369.contigs.RAST.CDS.267. Rhea 10227; KEGG R00174; MetaNetX MNXR103361.
- ATP + Pyridoxine → ADP + H+ + Pyridoxine 5-phosphate in the cytoplasm. Pyridoxine Kinase (EC 2.7.1.35), encoded by ERR2221369.contigs.RAST.CDS.267. Rhea 25111; KEGG R01909; MetaNetX MNXR103362.

Subsystem: Vitamin B6 metabolism